MapMan bin: Lipid metabolism > fatty acid biosynthesis > fatty acid desaturation > electron supply > cytochrome electron shuttle hemoprotein (Cyt-b5)
Species: Chenopodium quinoa
Database: MapMan bin assignment (PLAZA 5.0)
Identifier: 5.1.7.1.2
Parent bin: Lipid metabolism > fatty acid biosynthesis > fatty acid desaturation > electron supply

Genes assigned to this bin (8):
LOC110714171, LOC110686095, LOC110731844, AUR62006039, LOC110731705, LOC110721671, LOC110728124, LOC110738869
